Oxidative phosphorylation in Achromobacter arsenitoxydans SY8

Class: Energy metabolism. Proteins placed by automatic annotation (unreviewed entries).

Member: cytochrome-c oxidase (EC 7.1.1.9). Genes: KYC_21951 (H0FC81), KYC_26527 (H0FEU1)
  4 Fe(II)-[cytochrome c] + O2 + 8 H(+)(in) = 4 Fe(III)-[cytochrome c] + 2 H2O + 4 H(+)(out) [RHEA:11436]
Other members. Genes: KYC_26512 (H0FET8)
